Organism: Aspergillus phoenicis ATCC 13157. Proteins placed by automatic annotation (unreviewed entries).

Sub-pathway: 5-aminolevulinate from glycine
Step 1 of 1: 5-aminolevulinate synthase (EC 2.3.1.37). Genes: M752DRAFT_337812 (A0A370PCY2)
  succinyl-CoA + glycine + H(+) = 5-aminolevulinate + CO2 + CoA [RHEA:12921]

Sub-pathway: coproporphyrinogen-III from 5-aminolevulinate
Step 1 of 4: porphobilinogen synthase (EC 4.2.1.24). Genes: M752DRAFT_323194 (A0A370Q1N0)
  2 5-aminolevulinate = porphobilinogen + 2 H2O + H(+) [RHEA:24064]
Step 2 of 4: hydroxymethylbilane synthase (EC 2.5.1.61). Genes: M752DRAFT_250846 (A0A370PKZ6)
  4 porphobilinogen + H2O = hydroxymethylbilane + 4 NH4(+) [RHEA:13185]
Step 4 of 4: uroporphyrinogen decarboxylase (EC 4.1.1.37). Genes: M752DRAFT_273369 (A0A370PVR6)
  uroporphyrinogen III + 4 H(+) = coproporphyrinogen III + 4 CO2 [RHEA:19865]
  uroporphyrinogen I + 4 H(+) = coproporphyrinogen I + 4 CO2 [RHEA:31239]

Not placed at a step:
Other members. Genes: M752DRAFT_233308 (A0A370PN47), M752DRAFT_274284 (A0A370PS67), M752DRAFT_331323 (A0A370PZ62)

Pathway: protoporphyrin-IX biosynthesis (porphyrin-containing compound metabolism) in Aspergillus phoenicis ATCC 13157.
